A KEGG organism pathway
Organism: Clostridium intestinale (Prokaryotes > Bacteria > Clostridia > Clostridium)
Genes are placed on KEGG's reference pathway by orthology. The organism may not use every step.
Only part of this genome's gene assignments is listed here.

## Reaction sequence 1 (genes listed for only part of it)
1) D-Fructose 6-phosphate => D-Glucosamine 6-phosphate. L-Glutamine + D-Fructose 6-phosphate <=> L-Glutamate + D-Glucosamine 6-phosphate (R00768, EC 2.6.1.16). Catalysed by glutamine---fructose-6-phosphate transaminase (isomerizing): glmS (HZF06_20915).
2) D-Glucosamine 6-phosphate <=> alpha-D-Glucosamine 1-phosphate. Reaction R02060.
3) alpha-D-Glucosamine 1-phosphate => N-Acetyl-alpha-D-glucosamine 1-phosphate. Acetyl-CoA + alpha-D-Glucosamine 1-phosphate <=> CoA + N-Acetyl-alpha-D-glucosamine 1-phosphate (R05332, EC 2.3.1.157). Catalysed by bifunctional UDP-N-acetylglucosamine pyrophosphorylase / glucosamine-1-phosphate N-acetyltransferase: glmU (HZF06_21785).
4) N-Acetyl-alpha-D-glucosamine 1-phosphate => UDP-N-acetyl-alpha-D-glucosamine. UTP + N-Acetyl-alpha-D-glucosamine 1-phosphate <=> Diphosphate + UDP-N-acetyl-alpha-D-glucosamine (R00416, EC 2.7.7.23). Catalysed by bifunctional UDP-N-acetylglucosamine pyrophosphorylase / glucosamine-1-phosphate N-acetyltransferase: glmU.
5) UDP-N-acetyl-alpha-D-glucosamine => UDP-N-acetyl-3-(1-carboxyvinyl)-D-glucosamine. Phosphoenolpyruvate + UDP-N-acetyl-alpha-D-glucosamine <=> UDP-N-acetyl-3-(1-carboxyvinyl)-D-glucosamine + Orthophosphate (R00660, EC 2.5.1.7). Catalysed by UDP-N-acetylglucosamine 1-carboxyvinyltransferase: murA (HZF06_19470), HZF06_23705.
6) UDP-N-acetyl-3-(1-carboxyvinyl)-D-glucosamine => UDP-N-acetylmuramate. UDP-N-acetylmuramate + NAD+ <=> UDP-N-acetyl-3-(1-carboxyvinyl)-D-glucosamine + NADH + H+ (R03191, EC 1.3.1.98). Catalysed by UDP-N-acetylmuramate dehydrogenase: murB (HZF06_02620). Alternatively: UDP-N-acetylmuramate + NADP+ <=> UDP-N-acetyl-3-(1-carboxyvinyl)-D-glucosamine + NADPH + H+ (R03192, EC 1.3.1.98). Catalysed by UDP-N-acetylmuramate dehydrogenase: murB.

## Reaction sequence 2 (genes listed for only part of it)
1) alpha-D-Glucose => alpha-D-Glucose 6-phosphate. ATP + alpha-D-Glucose <=> ADP + alpha-D-Glucose 6-phosphate (R01786, EC 2.7.1.2). Catalysed by glucokinase: HZF06_01285.
2) alpha-D-Glucose 6-phosphate <=> D-Glucose 1-phosphate. Reaction R00959.
3) D-Glucose 1-phosphate <=> UDP-glucose. UTP + D-Glucose 1-phosphate <=> Diphosphate + UDP-glucose (R00289, EC 2.7.7.9). Catalysed by UTP--glucose-1-phosphate uridylyltransferase: galU (HZF06_04580), galU (HZF06_18820).

## Further reactions
D-Fructose 6-phosphate <=> D-Mannose 6-phosphate. D-Mannose 6-phosphate <=> D-Fructose 6-phosphate (R00772, EC 5.3.1.8). Catalysed by mannose-6-phosphate isomerase: manA (HZF06_08930).
alpha-D-Galactose => alpha-D-Galactose 1-phosphate. ATP + alpha-D-Galactose <=> ADP + alpha-D-Galactose 1-phosphate (R01092, EC 2.7.1.6). Catalysed by galactokinase: HZF06_04810.
D-Glucosamine 6-phosphate => D-Fructose 6-phosphate. D-Glucosamine 6-phosphate + H2O <=> D-Fructose 6-phosphate + Ammonia (R00765, EC 3.5.99.6). Catalysed by glucosamine-6-phosphate deaminase: nagB (HZF06_21440).
UDP-N-acetyl-alpha-D-glucosamine <=> UDP-N-acetyl-D-mannosamine (R00420, EC 5.1.3.14). Catalysed by UDP-N-acetylglucosamine 2-epimerase (non-hydrolysing): wecB (HZF06_19530).
N-Acetyl-D-glucosamine 6-phosphate => D-Glucosamine 6-phosphate. N-Acetyl-D-glucosamine 6-phosphate + H2O <=> D-Glucosamine 6-phosphate + Acetate (R02059, EC 3.5.1.25). Catalysed by N-acetylglucosamine-6-phosphate deacetylase: nagA (HZF06_19390).
N-Acetyl-D-glucosamine => N-Acetyl-D-glucosamine 6-phosphate. Protein N(pi)-phospho-L-histidine + N-Acetyl-D-glucosamine <=> Protein histidine + N-Acetyl-D-glucosamine 6-phosphate (R05199, EC 2.7.1.193). Catalysed by sugar PTS system EIIA component: HZF06_03385, HZF06_15630, HZF06_17460, HZF06_23020, HZF06_23460; N-acetylglucosamine PTS system EIICBA or EIICB component: HZF06_00880.
Chitobiose => N-Acetyl-D-glucosamine. Chitobiose + H2O <=> 2 N-Acetyl-D-glucosamine (R00022, EC 3.2.1.52). Catalysed by beta-N-acetylhexosaminidase: nagZ (HZF06_08885).
N-Acetylmuramic acid 6-phosphate <=> N-Acetyl-D-glucosamine 6-phosphate. (R)-Lactate + N-Acetyl-D-glucosamine 6-phosphate <=> N-Acetylmuramic acid 6-phosphate + H2O (R08555, EC 4.2.1.126). Catalysed by N-acetylmuramic acid 6-phosphate etherase: murQ (HZF06_02550).
N-Acetylmuramate => N-Acetylmuramic acid 6-phosphate. N-Acetylmuramate + Protein N(pi)-phospho-L-histidine <=> N-Acetylmuramic acid 6-phosphate + Protein histidine (R08559, EC 2.7.1.192). Catalysed by sugar PTS system EIIA component: HZF06_03385, HZF06_15630, HZF06_17460, HZF06_23020, HZF06_23460.
alpha-D-Glucose 6-phosphate <=> beta-D-Fructose 6-phosphate (R02740, EC 5.3.1.9). Catalysed by glucose-6-phosphate isomerase: HZF06_20030.
alpha-D-Glucose 6-phosphate <=> D-Fructose 6-phosphate (R13199, EC 5.3.1.9). Catalysed by glucose-6-phosphate isomerase: HZF06_20030.
D-Glucose 1-phosphate <=> CDP-glucose. CTP + D-Glucose 1-phosphate <=> Diphosphate + CDP-glucose (R00956, EC 2.7.7.33). Catalysed by glucose-1-phosphate cytidylyltransferase: rfbF (HZF06_18880).
D-Glucose 1-phosphate => dTDP-glucose. dTTP + D-Glucose 1-phosphate <=> Diphosphate + dTDP-glucose (R02328, EC 2.7.7.24). Catalysed by glucose-1-phosphate thymidylyltransferase: rfbA (HZF06_18925).
D-Mannose => D-Mannose 6-phosphate. Protein N(pi)-phospho-L-histidine + D-Mannose <=> Protein histidine + D-Mannose 6-phosphate (R02630, EC 2.7.1.191). Catalysed by mannose PTS system EIIA component: HZF06_01825, HZF06_04050, HZF06_06885, HZF06_17560; mannose PTS system EIIAB component: HZF06_17555; mannose PTS system EIIC component: HZF06_17550; mannose PTS system EIID component: manZ (HZF06_01840), manZ (HZF06_17545).
D-Glucose => alpha-D-Glucose 6-phosphate. Protein N(pi)-phospho-L-histidine + D-Glucose <=> Protein histidine + alpha-D-Glucose 6-phosphate (R02738, EC 2.7.1.199). Catalysed by sugar PTS system EIIA component: HZF06_03385, HZF06_15630, HZF06_17460, HZF06_23020, HZF06_23460; maltose/glucose PTS system EIICB component: HZF06_03375, HZF06_14205, HZF06_23470; glucose PTS system EIICBA or EIICB component: HZF06_17505.

The pathway described above: Amino sugar and nucleotide sugar metabolism - Clostridium intestinale
KEGG pathway cint00520
Class: Metabolism > Glycan biosynthesis and metabolism

## Modules complete in this genome
UDP-Glc biosynthesis, Glc => UDP-Glc (M00549)
UDP-Gal biosynthesis, Gal => UDP-Gal (M00554)
UDP-GlcNAc biosynthesis, prokaryotes, Fru-6P => UDP-GlcNAc (M00909)
UDP-MurNAc biosynthesis, Fru-6P => UDP-MurNAc (M00995)
